(R)-pantothenate biosynthesis in Caryophanon tenue

Class: Cofactor biosynthesis. Proteins placed by automatic annotation (unreviewed entries).

Sub-pathway: (R)-pantoate from 3-methyl-2-oxobutanoate
Step 1 of 2: 3-methyl-2-oxobutanoate hydroxymethyltransferase (EC 2.1.2.11). Genes: panB (A6M13_07710, A0A1C0Y570)
  (6R)-5,10-methylene-5,6,7,8-tetrahydrofolate + 3-methyl-2-oxobutanoate + H2O = 2-dehydropantoate + (6S)-5,6,7,8-tetrahydrofolate [RHEA:11824]
Step 2 of 2: 2-dehydropantoate 2-reductase (EC 1.1.1.169). Genes: A6M13_13905 (A0A1C0YD71), A6M13_09755 (A0A1C0YKA9), A6M13_08175 (A0A1C0YL76)
  (R)-pantoate + NADP(+) = 2-dehydropantoate + NADPH + H(+) [RHEA:16233]

Sub-pathway: beta-alanine from L-aspartate
Step 1 of 1: aspartate 1-decarboxylase (EC 4.1.1.11). Genes: panD (A6M13_07720, A0A1C0Y562)
  L-aspartate + H(+) = beta-alanine + CO2 [RHEA:19497]

Sub-pathway: (R)-pantothenate from (R)-pantoate and beta-alanine
Step 1 of 1: pantoate--beta-alanine ligase (AMP-forming) (EC 6.3.2.1). Genes: panC (A6M13_07715, A0A1C0Y585)
  (R)-pantoate + beta-alanine + ATP = (R)-pantothenate + AMP + diphosphate + H(+) [RHEA:10912]
